Organism: Lentzea albidocapillata. Proteins placed by automatic annotation (unreviewed entries).

Sub-pathway: D-glyceraldehyde 3-phosphate and glycerone phosphate from D-glucose
Step 2 of 4: glucose-6-phosphate isomerase (EC 5.3.1.9). Genes: pgi (SAMN05660733_07186, A0A1W2FMG1)
  alpha-D-glucose 6-phosphate = beta-D-fructose 6-phosphate [RHEA:11816]
Step 3 of 4: diphosphate--fructose-6-phosphate 1-phosphotransferase (EC 2.7.1.90). Genes: pfp (SAMN05660733_04719, A0A1W2EYD7)
  beta-D-fructose 6-phosphate + diphosphate = beta-D-fructose 1,6-bisphosphate + phosphate + H(+) [RHEA:13613]
Step 4 of 4: fructose-bisphosphate aldolase (EC 4.1.2.13). Genes: SAMN05660733_03941 (A0A1W2EDQ6)
  beta-D-fructose 1,6-bisphosphate = D-glyceraldehyde 3-phosphate + dihydroxyacetone phosphate [RHEA:14729]

Sub-pathway: D-glyceraldehyde 3-phosphate from glycerone phosphate
Step 1 of 1: triose-phosphate isomerase (EC 5.3.1.1). Genes: tpiA (SAMN05660733_07171, A0A1W2FN87)
  D-glyceraldehyde 3-phosphate = dihydroxyacetone phosphate [RHEA:18585]

Sub-pathway: pyruvate from D-glyceraldehyde 3-phosphate
Step 2 of 5: phosphoglycerate kinase (EC 2.7.2.3). Genes: pgk (SAMN05660733_07170, A0A1W2FMJ8)
  (2R)-3-phosphoglycerate + ATP = (2R)-3-phospho-glyceroyl phosphate + ADP [RHEA:14801]
Step 3 of 5: phosphoglycerate mutase (2,3-diphosphoglycerate-dependent) (EC 5.4.2.11); phosphoglycerate mutase (2,3-diphosphoglycerate-independent) (EC 5.4.2.12). Genes: gpmA (SAMN05660733_03731, A0A1W2E9F9)
  (2R)-2-phosphoglycerate = (2R)-3-phosphoglycerate [RHEA:15901]
Step 4 of 5: phosphopyruvate hydratase (EC 4.2.1.11). Genes: eno (SAMN05660733_07391, A0A1W2FPR8)
  (2R)-2-phosphoglycerate = phosphoenolpyruvate + H2O [RHEA:10164]
Step 5 of 5: pyruvate kinase (EC 2.7.1.40). Genes: SAMN05660733_04481 (A0A1W2ESE2)
  pyruvate + ATP = phosphoenolpyruvate + ADP + H(+) [RHEA:18157]

Pathway: glycolysis (carbohydrate degradation) in Lentzea albidocapillata.
